Pathway: Sulfur metabolism - Neisseria animaloris
KEGG pathway nani00920
Organism: Neisseria animaloris (Prokaryotes > Bacteria > Betaproteobacteria > Neisseria)
Derived from the reference map by orthology, which does not show that the pathway is active here.
Class: Metabolism > Energy metabolism

## Cysteine biosynthesis, serine => cysteine (module M00021, complete in this genome)
1. L-Serine => O-Acetyl-L-serine. L-Serine + Acetyl-CoA <=> O-Acetyl-L-serine + CoA (R00586, EC 2.3.1.30). Catalysed by serine O-acetyltransferase: cysE (NCTC12227_01660).
2. O-Acetyl-L-serine + Hydrogen sulfide => L-Cysteine. O-Acetyl-L-serine + Hydrogen sulfide <=> L-Cysteine + Acetate (R00897, EC 2.5.1.47). Catalysed by cysteine synthase: cysK (NCTC12227_00890).

## Assimilatory sulfate reduction, sulfate => H2S (module M00176, partly present)
1. Sulfate <=> Adenylyl sulfate. ATP + Sulfate <=> Diphosphate + Adenylyl sulfate (R00529, EC 2.7.7.4). Catalysed by sulfate adenylyltransferase subunit 1: cysN (NCTC12227_00618); sulfate adenylyltransferase subunit 2: cysD (NCTC12227_00920).
2. Adenylyl sulfate => 3'-Phosphoadenylyl sulfate. Reaction R00509. No gene is listed for this step.
3. 3'-Phosphoadenylyl sulfate => Sulfite. Thioredoxin + 3'-Phosphoadenylyl sulfate <=> Thioredoxin disulfide + Sulfite + Adenosine 3',5'-bisphosphate (R02021, EC 1.8.4.8). Catalysed by phosphoadenosine phosphosulfate reductase: cysH (NCTC12227_00615).
4. Sulfite <=> Hydrogen sulfide. Hydrogen sulfide + 3 NADP+ + 3 H2O <=> Sulfite + 3 NADPH + 3 H+ (R00858, EC 1.8.1.2). Catalysed by sulfite reductase (NADPH) flavoprotein alpha-component: cysJ (NCTC12227_00752); sulfite reductase (NADPH) hemoprotein beta-component: cysI (NCTC12227_01235).

## Further reactions
O-Succinyl-L-homoserine + Hydrogen sulfide => Succinate + L-Homocysteine. O-Succinyl-L-homoserine + Hydrogen sulfide <=> L-Homocysteine + Succinate (R01288, EC 2.5.1.48, 2.5.1.-). Catalysed by cystathionine gamma-synthase: metC (NCTC12227_00321); O-succinylhomoserine sulfhydrylase: metZ (NCTC12227_01208).
L-Homoserine => O-Succinyl-L-homoserine. Succinyl-CoA + L-Homoserine <=> CoA + O-Succinyl-L-homoserine (R01777, EC 2.3.1.46). Catalysed by homoserine O-acetyltransferase/O-succinyltransferase: metX (NCTC12227_00602).

## Other genes on the map
sbp (NCTC12227_00966): sulfate-binding protein [K02048]
cysU (NCTC12227_00921): Sulfate transport system permease protein CysW [K02046]
cysW_1 (NCTC12227_00922): putative ABC transporter [K02047]
cysA_1 (NCTC12227_00923): ABC transporter ATP-binding protein [K02045; EC 7.3.2.3]

## Modules complete in this genome
Cysteine biosynthesis, serine => cysteine (M00021)
